Organism: Marchantia polymorpha
Source: MapMan bin assignment (PLAZA 5.0)

Genes assigned to this bin (2):
- Mapoly0001s0404
- Mapoly0002s0333

MapMan bin: Redox homeostasis > ascorbate-based redox regulation > glutathione reductase (GR)
Identifier: 10.5.4
Parent bin: Redox homeostasis > ascorbate-based redox regulation
